16bestgem Pythium ultimum: L-arginine biosynthesis I (via L-ornithine)
Organism: Globisporangium ultimum
4 reactions and 10 genes.

- 2 ATP + L-glutamine + hydrogencarbonate + H2O → L-glutamate + carbamoyl phosphate + 2 ADP + phosphate + 2 H+ in the cytosol. Carbon-dioxide:L-glutamine amido-ligase (ADP-forming,, encoded by (PYU1_T009377) or (PYU1_T000631) or (PYU1_T006861) or (PYU1_T001938) or (PYU1_T014044) or (PYU1_T001560).
- L-ornithine + carbamoyl phosphate ⇌ H+ + L-citrulline + phosphate in the cytosol. Carbamoyl-phosphate:L-ornithine carbamoyltransferase, encoded by PYU1_T011673.
- L-aspartate + L-citrulline + ATP → H+ + L-arginino-succinate + diphosphate + AMP in the cytosol. L-Citrulline:L-aspartate ligase (AMP-forming), encoded by PYU1_T005518.
- L-arginino-succinate ⇌ L-arginine + fumarate in the cytosol. N-(L-Argininosuccinate) arginie-lyase, encoded by (PYU1_T005125) or (PYU1_T004803).

Genes: PYU1_T005125, PYU1_T004803, PYU1_T005518, PYU1_T009377, PYU1_T000631, PYU1_T006861, PYU1_T001938, PYU1_T014044, PYU1_T001560, PYU1_T011673